O-Antigen repeat unit biosynthesis - Paenibacillus tritici
KEGG pathway ptri00542
Organism: Paenibacillus tritici (Prokaryotes > Bacteria > Bacilli > Paenibacillus)
Derived from the reference map by orthology, which does not show that the pathway is active here.
Class: Metabolism > Glycan biosynthesis and metabolism

Genes:
- KDC22_30620: undecaprenyl/decaprenyl-phosphate alpha-N-acetylglucosaminyl 1-phosphate transferase [K02851; EC 2.7.8.33, 2.7.8.35]
